Photosynthesis > photophosphorylation > photosystem II > LHC-II complex > component LHCb4
Saccharum spontaneum, MapMan bin assignment (PLAZA 5.0)

Identifier: 1.1.1.1.2
Parent bin: Photosynthesis > photophosphorylation > photosystem II > LHC-II complex

Genes assigned to this bin (3):
- Sspon.02G0035090-2D
- Sspon.02G0035090-1B
- Sspon.02G0035090-1P
